# Peptidoglycan biosynthesis - Alicyclobacillus sp. SO9
KEGG pathway alic00550
Organism: Alicyclobacillus sp. SO9 (Prokaryotes > Bacteria > Bacilli > Alicyclobacillus)
Genes are placed on KEGG's reference pathway by orthology. The organism may not use every step.
Only part of this genome's gene assignments is listed here.
Class: Metabolism > Glycan biosynthesis and metabolism

Reactions
- UDP-N-acetyl-alpha-D-glucosamine => UDP-N-acetyl-3-(1-carboxyvinyl)-D-glucosamine. Phosphoenolpyruvate + UDP-N-acetyl-alpha-D-glucosamine <=> UDP-N-acetyl-3-(1-carboxyvinyl)-D-glucosamine + Orthophosphate (R00660, EC 2.5.1.7). Catalysed by UDP-N-acetylglucosamine 1-carboxyvinyltransferase: murA (GI364_10120), murA (GI364_23405).
- UDP-N-acetyl-3-(1-carboxyvinyl)-D-glucosamine => UDP-N-acetylmuramate. UDP-N-acetylmuramate + NAD+ <=> UDP-N-acetyl-3-(1-carboxyvinyl)-D-glucosamine + NADH + H+ (R03191, EC 1.3.1.98). Catalysed by UDP-N-acetylmuramate dehydrogenase: murB (GI364_10115).
- MurAc(oyl-L-Ala-D-gamma-Glu-L-Lys-D-Ala-D-Ala)-diphospho-undecaprenol => Undecaprenyl-diphospho-N-acetylmuramoyl-(N-acetylglucosamine)-L-alanyl-gamma-D-glutamyl-L-lysyl-D-alanyl-D-alanine. MurAc(oyl-L-Ala-D-gamma-Glu-L-Lys-D-Ala-D-Ala)-diphospho-undecaprenol + UDP-N-acetyl-alpha-D-glucosamine <=> Undecaprenyl-diphospho-N-acetylmuramoyl-(N-acetylglucosamine)-L-alanyl-gamma-D-glutamyl-L-lysyl-D-alanyl-D-alanine + UDP (R05662, EC 2.4.1.227). Catalysed by UDP-N-acetylglucosamine--N-acetylmuramyl-(pentapeptide) pyrophosphoryl-undecaprenol N-acetylglucosamine transferase: murG (GI364_10110).
- Undecaprenyl-diphospho-N-acetylmuramoyl-L-alanyl-D-glutamyl-meso-2,6-diaminopimeloyl-D-alanyl-D-alanine => Undecaprenyl-diphospho-N-acetylmuramoyl-(N-acetylglucosamine)-L-alanyl-D-glutamyl-meso-2,6-diaminopimeloyl-D-alanyl-D-alanine. Undecaprenyl-diphospho-N-acetylmuramoyl-L-alanyl-D-glutamyl-meso-2,6-diaminopimeloyl-D-alanyl-D-alanine + UDP-N-acetyl-alpha-D-glucosamine <=> Undecaprenyl-diphospho-N-acetylmuramoyl-(N-acetylglucosamine)-L-alanyl-D-glutamyl-meso-2,6-diaminopimeloyl-D-alanyl-D-alanine + UDP (R05032, EC 2.4.1.227). Catalysed by UDP-N-acetylglucosamine--N-acetylmuramyl-(pentapeptide) pyrophosphoryl-undecaprenol N-acetylglucosamine transferase: murG.
- UDP-N-acetyl-3-(1-carboxyvinyl)-D-glucosamine => UDP-N-acetylmuramate. UDP-N-acetylmuramate + NADP+ <=> UDP-N-acetyl-3-(1-carboxyvinyl)-D-glucosamine + NADPH + H+ (R03192, EC 1.3.1.98). Catalysed by UDP-N-acetylmuramate dehydrogenase: murB.

Other genes on the map
- ftsW (GI364_08095): peptidoglycan glycosyltransferase [K03588; EC 2.4.99.28]
- spoVE (GI364_10105): peptidoglycan glycosyltransferase [K03588; EC 2.4.99.28]
- GI364_00520: transglycosylase domain-containing protein [K05366; EC 2.4.99.28, 3.4.16.4]
- GI364_01765: transglycosylase domain-containing protein [K05366; EC 2.4.99.28, 3.4.16.4]
- GI364_01135: peptidoglycan glycosyltransferase [K05515; EC 3.4.16.4]
